L-methionine biosynthesis via salvage pathway in Oreochromis aureus

Class: Amino-acid biosynthesis. Proteins placed by automatic annotation (unreviewed entries).

Sub-pathway: S-methyl-5-thio-alpha-D-ribose 1-phosphate from S-methyl-5'-thioadenosine (phosphorylase route)
Step 1 of 1: S-methyl-5'-thioadenosine phosphorylase (EC 2.4.2.28). Genes: MTAP (A0A668UBK2)
  S-methyl-5'-thioadenosine + phosphate = 5-(methylsulfanyl)-alpha-D-ribose 1-phosphate + adenine [RHEA:11852]

Sub-pathway: L-methionine from S-methyl-5-thio-alpha-D-ribose 1-phosphate
Step 1 of 6: S-methyl-5-thioribose-1-phosphate isomerase (EC 5.3.1.23). Genes: MRI1 (A0A668VP24)
  5-(methylsulfanyl)-alpha-D-ribose 1-phosphate = 5-(methylsulfanyl)-D-ribulose 1-phosphate [RHEA:19989]
Step 2 of 6: methylthioribulose 1-phosphate dehydratase (EC 4.2.1.109). Genes: APIP (A0A668VWV6)
  5-(methylsulfanyl)-D-ribulose 1-phosphate = 5-methylsulfanyl-2,3-dioxopentyl phosphate + H2O [RHEA:15549]
Step 3 of 6: acireductone synthase (EC 3.1.3.77). Genes: ENOPH1 (A0A668RVX7)
  5-methylsulfanyl-2,3-dioxopentyl phosphate + H2O = 1,2-dihydroxy-5-(methylsulfanyl)pent-1-en-3-one + phosphate [RHEA:21700]
Step 5 of 6: acireductone dioxygenase (Ni(2+)-requiring) (EC 1.13.11.53); acireductone dioxygenase (Fe(2+)-requiring) (EC 1.13.11.54). Genes: ADI1 (A0A668TCX2)
  1,2-dihydroxy-5-(methylsulfanyl)pent-1-en-3-one + O2 = 3-(methylsulfanyl)propanoate + CO + formate + 2 H(+) [RHEA:14161]
  1,2-dihydroxy-5-(methylsulfanyl)pent-1-en-3-one + O2 = 4-methylsulfanyl-2-oxobutanoate + formate + 2 H(+) [RHEA:24504]
